Araha.8689s0001 targets
Arabidopsis halleri, PlantRegMap

Method: promoter motif matches that lie in conserved elements or pass the FunTFBS conservation filter

Targets with a functional binding site (FunTFBS) (38):
Araha.0425s0019, Araha.0518s0002, Araha.10262s0004, Araha.10286s0003, Araha.10371s0008, Araha.11126s0008, Araha.12310s0001, Araha.14402s0005, Araha.16112s0008, Araha.19321s0008, Araha.1971s0007, Araha.2360s0004, Araha.24127s0012, Araha.24127s0013, Araha.2660s0009, Araha.27768s0008, Araha.28833s0005, Araha.2977s0005, Araha.3045s0002, Araha.33222s0001, Araha.33366s0005, Araha.33366s0006, Araha.3868s0003, Araha.4197s0021, Araha.4414s0004,
Araha.4629s0030, Araha.5365s0006, Araha.55234s0002, Araha.55234s0003, Araha.6057s0001, Araha.7037s0002, Araha.7037s0003, Araha.7100s0010, Araha.7188s0003, Araha.7206s0005, Araha.8772s0005, Araha.9776s0002, Araha.9941s0011

Targets with a motif in a conserved element (402):
Araha.0018s0007, Araha.0018s0015, Araha.0027s0003, Araha.0049s0015, Araha.0111s0006, Araha.0152s0011, Araha.0278s0001, Araha.0306s0004, Araha.0368s0006, Araha.0396s0008, Araha.0400s0003, Araha.0447s0006, Araha.0447s0007, Araha.0482s0004, Araha.0499s0001, Araha.0501s0003, Araha.0501s0004, Araha.0556s0002, Araha.0626s0003, Araha.0626s0008, Araha.0642s0004, Araha.0687s0012, Araha.0687s0013, Araha.0838s0010, Araha.0838s0011,
Araha.0858s0005, Araha.0887s0004, Araha.1001s0004, Araha.10072s0005, Araha.10219s0008, Araha.10220s0002, Araha.10249s0002, Araha.10539s0002, Araha.10643s0008, Araha.10643s0009, Araha.10643s0022, Araha.10656s0003, Araha.10656s0008, Araha.10723s0003, Araha.10723s0008, Araha.10736s0002, Araha.10789s0014, Araha.10817s0001, Araha.10862s0005, Araha.10868s0003, Araha.1089s0001, Araha.10973s0008, Araha.10973s0010, Araha.11104s0004, Araha.11126s0004,
Araha.11126s0005, Araha.11126s0007, Araha.11211s0002, Araha.11325s0003, Araha.11348s0003, Araha.11348s0005, Araha.11357s0004, Araha.11551s0020, Araha.11615s0006, Araha.1164s0008, Araha.11753s0002, Araha.11952s0001, Araha.1197s0012, Araha.12053s0019, Araha.12224s0007, Araha.12231s0001, Araha.12231s0002, Araha.12428s0011, Araha.12450s0005, Araha.12494s0003, Araha.12520s0005, Araha.12666s0007, Araha.12666s0008, Araha.1272s0010, Araha.12821s0001,
Araha.12970s0009, Araha.13116s0006, Araha.13135s0004, Araha.13184s0016, Araha.13428s0007, Araha.13521s0004, Araha.13660s0017, Araha.13672s0012, Araha.13696s0009, Araha.13773s0003, Araha.1388s0003, Araha.13924s0010, Araha.14007s0011, Araha.14100s0006, Araha.14169s0017, Araha.14319s0006, Araha.14402s0002, Araha.1448s0002, Araha.1448s0009, Araha.1448s0011, Araha.14540s0001, Araha.14682s0001, Araha.14813s0004, Araha.14860s0004, Araha.1514s0003,
Araha.15242s0001, Araha.15609s0001, Araha.1578s0023, Araha.1578s0024, Araha.15870s0003, Araha.1602s0008, Araha.1610s0009, Araha.16136s0004, Araha.1615s0007, Araha.1615s0014, Araha.1635s0009, Araha.1647s0002, Araha.16488s0007, Araha.16492s0002, Araha.1654s0005, Araha.1670s0004, Araha.16775s0001, Araha.16798s0001, Araha.16798s0002, Araha.16916s0001, Araha.17146s0005, Araha.1744s0003, Araha.1744s0005, Araha.17470s0004, Araha.17470s0008,
Araha.17586s0002, Araha.17635s0002, Araha.1787s0004, Araha.17986s0001, Araha.18064s0002, Araha.18319s0005, Araha.18327s0003, Araha.18327s0004, Araha.1832s0004, Araha.1832s0005, Araha.1835s0003, Araha.1835s0016, Araha.18459s0020, Araha.18750s0001, Araha.18756s0006, Araha.18842s0003, Araha.1893s0005, Araha.18948s0007, Araha.1906s0011, Araha.19449s0014, Araha.19559s0002, Araha.1976s0006, Araha.19790s0001, Araha.19845s0009, Araha.2017s0006,
Araha.20296s0002, Araha.2057s0001, Araha.20640s0002, Araha.20765s0009, Araha.2084s0008, Araha.2084s0009, Araha.2099s0010, Araha.2114s0005, Araha.21176s0009, Araha.2117s0007, Araha.2119s0006, Araha.2119s0017, Araha.2120s0004, Araha.2120s0005, Araha.21295s0002, Araha.2148s0003, Araha.2152s0008, Araha.2152s0027, Araha.2152s0028, Araha.21679s0006, Araha.21866s0003, Araha.21866s0004, Araha.22000s0003, Araha.2210s0023, Araha.2214s0005,
Araha.2214s0023, Araha.22164s0001, Araha.22681s0001, Araha.2295s0006, Araha.2295s0007, Araha.2296s0022, Araha.23046s0004, Araha.23208s0003, Araha.23208s0004, Araha.23330s0003, Araha.23368s0008, Araha.2363s0011, Araha.2368s0001, Araha.23810s0001, Araha.2389s0003, Araha.24237s0009, Araha.24257s0004, Araha.24378s0001, Araha.2449s0016, Araha.24841s0002, Araha.2490s0030, Araha.2525s0002, Araha.25485s0011, Araha.2549s0011, Araha.2549s0015,
Araha.25545s0005, Araha.2556s0001, Araha.2578s0003, Araha.2597s0004, Araha.2597s0005, Araha.26152s0002, Araha.2687s0008, Araha.2699s0002, Araha.2722s0004, Araha.2722s0009, Araha.27235s0003, Araha.2756s0001, Araha.2779s0005, Araha.27996s0002, Araha.27996s0005, Araha.28039s0004, Araha.28487s0010, Araha.29402s0004, Araha.2989s0003, Araha.30177s0010, Araha.3034s0033, Araha.3045s0001, Araha.3055s0009, Araha.30680s0002, Araha.30759s0005,
Araha.3111s0005, Araha.3111s0006, Araha.31673s0016, Araha.31737s0001, Araha.3202s0010, Araha.3236s0002, Araha.32519s0003, Araha.32924s0001, Araha.33216s0002, Araha.3362s0049, Araha.33991s0001, Araha.3403s0039, Araha.3403s0040, Araha.34258s0003, Araha.3449s0001, Araha.3451s0003, Araha.3451s0015, Araha.3451s0021, Araha.3495s0013, Araha.3495s0017, Araha.35020s0001, Araha.35185s0001, Araha.3539s0001, Araha.3539s0021, Araha.35400s0006,
Araha.35519s0002, Araha.35580s0013, Araha.35914s0002, Araha.3597s0004, Araha.3696s0019, Araha.37045s0004, Araha.37687s0003, Araha.3806s0014, Araha.3837s0017, Araha.3845s0001, Araha.3950s0005, Araha.3950s0009, Araha.3974s0009, Araha.3975s0009, Araha.3975s0017, Araha.3986s0002, Araha.4027s0006, Araha.4056s0024, Araha.40600s0001, Araha.4092s0012, Araha.4092s0017, Araha.42090s0001, Araha.4240s0002, Araha.4249s0003, Araha.4300s0012,
Araha.4309s0006, Araha.4309s0009, Araha.4353s0014, Araha.43843s0001, Araha.4425s0023, Araha.4433s0005, Araha.4433s0013, Araha.4496s0001, Araha.4531s0014, Araha.4647s0005, Araha.4685s0001, Araha.47022s0001, Araha.47425s0003, Araha.4747s0010, Araha.4747s0012, Araha.4747s0013, Araha.4765s0009, Araha.4820s0022, Araha.4820s0024, Araha.48336s0002, Araha.4866s0005, Araha.4940s0012, Araha.49879s0002, Araha.4996s0003, Araha.5006s0017,
Araha.5018s0003, Araha.5052s0034, Araha.5052s0037, Araha.5102s0004, Araha.5127s0001, Araha.5204s0009, Araha.5259s0003, Araha.5259s0004, Araha.5348s0017, Araha.5421s0007, Araha.5485s0005, Araha.5498s0014, Araha.5498s0019, Araha.5509s0007, Araha.5534s0004, Araha.5540s0010, Araha.5579s0005, Araha.5580s0005, Araha.5588s0005, Araha.5658s0001, Araha.5787s0002, Araha.5787s0003, Araha.5789s0004, Araha.5800s0001, Araha.5854s0007,
Araha.5854s0008, Araha.5855s0005, Araha.5864s0002, Araha.5904s0002, Araha.5942s0002, Araha.5988s0004, Araha.6022s0002, Araha.6022s0006, Araha.6022s0010, Araha.6022s0016, Araha.6052s0009, Araha.6074s0009, Araha.6095s0002, Araha.61158s0002, Araha.6174s0001, Araha.6226s0001, Araha.6249s0006, Araha.6249s0007, Araha.6353s0011, Araha.6365s0001, Araha.6396s0005, Araha.65170s0008, Araha.6551s0001, Araha.6678s0003, Araha.6726s0002,
Araha.6726s0003, Araha.6740s0005, Araha.6808s0003, Araha.6824s0001, Araha.6841s0001, Araha.7020s0002, Araha.7050s0010, Araha.7145s0001, Araha.7223s0005, Araha.7369s0012, Araha.7389s0014, Araha.7395s0004, Araha.7438s0004, Araha.7463s0002, Araha.7463s0003, Araha.7513s0007, Araha.7513s0008, Araha.7538s0005, Araha.7612s0008, Araha.7640s0009, Araha.7743s0012, Araha.7802s0014, Araha.7802s0019, Araha.7999s0001, Araha.8106s0002,
Araha.8148s0002, Araha.8200s0001, Araha.8237s0003, Araha.8378s0011, Araha.8409s0008, Araha.8466s0004, Araha.8674s0013, Araha.8689s0020, Araha.8703s0009, Araha.8800s0002, Araha.8855s0007, Araha.9027s0003, Araha.9062s0003, Araha.9074s0004, Araha.9074s0005, Araha.9118s0011, Araha.9182s0004, Araha.9436s0003, Araha.9679s0006, Araha.9764s0004, Araha.9836s0001, Araha.9852s0002, Araha.9852s0005, Araha.9852s0009, Araha.9877s0009,
Araha.9878s0004, Araha.9897s0002
